A KEGG organism pathway
Organism: Bifidobacterium subtile (Prokaryotes > Bacteria > Actinomycetota > Bifidobacterium)
Derived from the reference map by orthology, which does not show that the pathway is active here.

## Reaction sequence 1
1) L-Glutamate => N-Acetyl-L-glutamate. Acetyl-CoA + L-Glutamate <=> CoA + N-Acetyl-L-glutamate (R00259, EC 2.3.1.1). Catalysed by glutamate N-acetyltransferase / amino-acid N-acetyltransferase: argJ (BS3272_05840).
2) N-Acetyl-L-glutamate => N-Acetyl-L-glutamate 5-phosphate. ATP + N-Acetyl-L-glutamate <=> ADP + N-Acetyl-L-glutamate 5-phosphate (R02649, EC 2.7.2.8). Catalysed by acetylglutamate kinase: argB (BS3272_05835).
3) N-Acetyl-L-glutamate 5-phosphate => N-Acetyl-L-glutamate 5-semialdehyde. N-Acetyl-L-glutamate 5-semialdehyde + Orthophosphate + NADP+ <=> N-Acetyl-L-glutamate 5-phosphate + NADPH + H+ (R03443, EC 1.2.1.38). Catalysed by N-acetyl-gamma-glutamyl-phosphate reductase: BS3272_05845.
4) N-Acetyl-L-glutamate 5-semialdehyde => N-Acetylornithine. N-Acetylornithine + 2-Oxoglutarate <=> N-Acetyl-L-glutamate 5-semialdehyde + L-Glutamate (R02283, EC 2.6.1.11). Catalysed by acetylornithine/N-succinyldiaminopimelate aminotransferase: BS3272_00445, BS3272_05830.
5) N-Acetylornithine <=> L-Ornithine. N-Acetylornithine + L-Glutamate <=> L-Ornithine + N-Acetyl-L-glutamate (R02282, EC 2.3.1.35). Catalysed by glutamate N-acetyltransferase / amino-acid N-acetyltransferase: argJ.

## Reaction sequence 2
1) Carbamoyl phosphate + L-Ornithine => L-Citrulline. Carbamoyl phosphate + L-Ornithine <=> Orthophosphate + L-Citrulline (R01398, EC 2.1.3.3). Catalysed by ornithine carbamoyltransferase: argF (BS3272_05825).
2) L-Citrulline + L-Aspartate => N-(L-Arginino)succinate. ATP + L-Citrulline + L-Aspartate <=> AMP + Diphosphate + N-(L-Arginino)succinate (R01954, EC 6.3.4.5). Catalysed by argininosuccinate synthase: BS3272_05815.
3) N-(L-Arginino)succinate => L-Arginine + Fumarate. N-(L-Arginino)succinate <=> Fumarate + L-Arginine (R01086, EC 4.3.2.1). Catalysed by argininosuccinate lyase: argH (BS3272_05810).

## Reaction sequence 3 (genes listed for only part of it)
1) Ammonia => L-Glutamine. ATP + L-Glutamate + Ammonia <=> ADP + Orthophosphate + L-Glutamine (R00253, EC 6.3.1.2). Catalysed by glutamine synthetase: glnA (BS3272_03250), glnA (BS3272_05910).
2) L-Glutamine => Carbamoyl phosphate. 2 ATP + L-Glutamine + HCO3- + H2O <=> 2 ADP + Orthophosphate + L-Glutamate + Carbamoyl phosphate (R00575, EC 6.3.5.5). Catalysed by carbamoyl-phosphate synthase large subunit: carB (BS3272_04000); carbamoyl-phosphate synthase small subunit: carA (BS3272_03995).
3) Carbamoyl phosphate => L-Citrulline. Reaction R01398 (argF), as in step 1 of reaction sequence 2.
4) L-Citrulline => N-(L-Arginino)succinate. Reaction R01954 (BS3272_05815), as in step 2 of reaction sequence 2.
5) N-(L-Arginino)succinate => L-Arginine. Reaction R01086 (argH), as in step 3 of reaction sequence 2.
6) L-Arginine => CO2 + Ammonia. Reaction R13308. No gene is listed for this step.

## Further reactions
  L-Glutamate <=> Ammonia. L-Glutamate + NADP+ + H2O <=> 2-Oxoglutarate + Ammonia + NADPH + H+ (R00248, EC 1.4.1.4). Catalysed by glutamate dehydrogenase (NADP+): gdhA (BS3272_10670).
  L-Glutamine => Ammonia. L-Glutamine + H2O <=> L-Glutamate + Ammonia (R00256, EC 6.3.5.5). Catalysed by carbamoyl-phosphate synthase large subunit: carB; carbamoyl-phosphate synthase small subunit: carA.
  Urea-1-carboxylate => CO2. Urea-1-carboxylate + H2O <=> 2 CO2 + 2 Ammonia (R00005, EC 3.5.1.54). Catalysed by allophanate hydrolase: atzF (BS3272_02035).
  Urea => Ammonia + HCO3-. Urea + 2 H2O <=> HCO3- + 2 Ammonia (R13420, EC 3.5.1.5). Catalysed by urease subunit alpha: ureC (BS3272_06295); urease subunit gamma/beta: BS3272_06300.
  2-Oxoglutarate => L-Glutamate. L-Aspartate + 2-Oxoglutarate <=> Oxaloacetate + L-Glutamate (R00355, EC 2.6.1.1). Catalysed by aspartate aminotransferase: BS3272_09285.

Name of this pathway: Arginine biosynthesis - Bifidobacterium subtile
KEGG pathway bsue00220
Class: Metabolism > Amino acid metabolism

## Modules complete in this genome
  Ornithine biosynthesis, glutamate => ornithine (M00028)
  Arginine biosynthesis, ornithine => arginine (M00844)
